Histidine metabolism in Croceicoccus mobilis Ery22
Subsystem of EMBL GEMs Croceicoccus mobilis Ery22, a genome-scale metabolic model of Croceicoccus mobilis Ery22. It holds 12 reactions and 16 genes.
The model file names no subsystems; reactions are grouped by the subsystem or pathway that their identifiers have in BiGG, VMH, KEGG or MetaCyc, so a group may be only a fragment of its pathway.

1. Allantoate amidinohydrolase  reversible, EC 3.5.3.4
   Allantoate + H2O <=> (-)-Ureidoglycolate + Urea  (cytosol)
   Genes: WP_066774109.1

2. N-Formyl-L-glutamate amidohydrolase, EC 3.5.1.68
   H2O + N-Formyl-L-glutamate => Formate + L-Glutamate + 2 H+  (cytosol)
   Genes: WP_066776766.1

3. Histidinol-phosphate transaminase, EC 2.6.1.9
   L-Glutamate + 3-(Imidazol-4-yl)-2-oxopropyl phosphate => 2-Oxoglutarate + L-Histidinol phosphate  (cytosol)
   Genes: WP_066769294.1 or WP_066774477.1 or WP_066776553.1

4. Histidinol-phosphatase, EC 3.1.3.15
   H2O + L-Histidinol phosphate => L-Histidinol + Phosphate  (cytosol)
   Genes: WP_066771319.1 or WP_066776521.1

5. Histidinol dehydrogenase, EC 1.1.1.23
   H2O + L-Histidinol + 2 NAD+ => 3 H+ + L-Histidine + 2 NADH  (cytosol)
   Genes: WP_066768896.1

6. Phosphoribosylpyrophosphate synthetase, EC 2.7.6.1
   ATP + Alpha-D-Ribose 5-phosphate <=> AMP + H+ + 5-Phospho-alpha-D-ribose 1-diphosphate  (cytosol)
   Genes: WP_066772874.1

7. ATP phosphoribosyltransferase, EC 2.4.2.17
   ATP + 5-Phospho-alpha-D-ribose 1-diphosphate => Diphosphate + 1-(5-Phosphoribosyl)-ATP  (cytosol)
   Genes: WP_066768893.1

8. Phosphoribosyl-ATP pyrophosphatase, EC 3.6.1.31
   H2O + 1-(5-Phosphoribosyl)-ATP => H+ + Diphosphate + 1-(5-Phosphoribosyl)-AMP  (cytosol)
   Genes: WP_066769974.1 or WP_066771345.1

9. Phosphoribosyl-AMP cyclohydrolase, EC 3.5.4.19
   H2O + 1-(5-Phosphoribosyl)-AMP => 1-(5-Phosphoribosyl)-5-[(5-phosphoribosylamino)methylideneamino]imidazole-4-carboxamide  (cytosol)
   Genes: WP_066769974.1

10. 1-(5-phosphoribosyl)-5-[(5-phosphoribosylamino)methylideneamino)imidazole-4-carboxamide isomerase, EC 5.3.1.16
   1-(5-Phosphoribosyl)-5-[(5-phosphoribosylamino)methylideneamino]imidazole-4-carboxamide <=> 5-[(5-phospho-1-deoxyribulos-1-ylamino)methylideneamino]-1-(5-phosphoribosyl)imidazole-4-carboxamide  (cytosol)
   Genes: WP_066769998.1 or WP_066771330.1

11. Imidazole-glycerol-3-phosphate synthase, EC 4.1.3.-
   L-Glutamine + 5-[(5-phospho-1-deoxyribulos-1-ylamino)methylideneamino]-1-(5-phosphoribosyl)imidazole-4-carboxamide => 5-Amino-1-(5-Phospho-D-ribosyl)imidazole-4-carboxamide + D-erythro-1-(Imidazol-4-yl)glycerol 3-phosphate + L-Glutamate + H+  (cytosol)
   Genes: WP_066771325.1 and WP_066771342.1

12. Imidazoleglycerol-phosphate dehydratase, EC 4.2.1.19
   D-erythro-1-(Imidazol-4-yl)glycerol 3-phosphate => H2O + 3-(Imidazol-4-yl)-2-oxopropyl phosphate  (cytosol)
   Genes: WP_066771319.1